Protein biosynthesis > organelle machinery > plastidial ribosome > small ribosomal subunit proteome > component psPSRP2
Vanilla planifolia, MapMan bin assignment (PLAZA 5.0)

Identifier: 17.7.2.2.22
Parent bin: Protein biosynthesis > organelle machinery > plastidial ribosome > small ribosomal subunit proteome

Genes assigned to this bin (1):
- HPP92_027956
